Lyases: carbon-oxygen lyases (EC 4.2) in the metabolic network seed_Seed196627_4 of Corynebacterium glutamicum (strain ATCC 13032 / DSM 20300 / JCM 1318 / BCRC 11384 / CCUG 27702 / LMG 3730 / NBRC 12168 / NCIMB 10025 / NRRL B-2784 / 534)

- carbonate hydro-lyase (carbon-dioxide-forming) (rxn00102): hydrogencarbonate + H(+) <=> CO2 + H2O [cytoplasm]. Genes: peg.1433. EC 4.2.1.1
- D-erythro-1-(Imidazol-4-yl)glycerol 3-phosphate hydro-lyase (rxn02473): D-erythro-1-(imidazol-4-yl)glycerol 3-phosphate => 3-(imidazol-4-yl)-2-oxopropyl phosphate + H2O [cytoplasm]. Genes: peg.1814. EC 4.2.1.19
- 5-aminolevulinate hydro-lyase (adding 5-aminolevulinate and cyclizing; porphobilinogen-forming) (rxn00029): 2 5-aminolevulinate => H(+) + porphobilinogen + 2 H2O [cytoplasm]. Genes: peg.464. EC 4.2.1.24
- 4a-hydroxytetrahydrobiopterin hydro-lyase (rxn03236): (4aS,6R)-4a-hydroxy-L-erythro-5,6,7,8-tetrahydrobiopterin <=> (6R)-L-erythro-6,7-dihydrobiopterin + H2O [cytoplasm]. Genes: peg.495. EC 4.2.1.96
- O-phospho-L-homoserine phosphate-lyase (adding water;L-threonine-forming) (rxn01069): O-phospho-L-homoserine + H2O => L-threonine + phosphate [cytoplasm]. Genes: peg.2071. EC 4.2.3.1
- Hydroxymethylbilane hydro-lyase(cyclizing) (rxn02264): uroporphyrinogen III + H2O <=> hydroxymethylbilane [cytoplasm]. Genes: peg.462. EC 4.2.1.75
- 4-methyl-3-hydroxy-hexanoyl-ACP hydro-lyase (rxn05361): 4-methyl-3-hydroxy-hexanoyl-ACP <=> 4-methyl-trans-hex-2-enoyl-ACP + H2O [cytoplasm]. EC 4.2.1.0
- 6-methyl-3-hydroxy-octanoyl-ACP hydro-lyase (rxn05365): 6-methyl-3-hydroxy-octanoyl-ACP <=> 6-methyl-trans-oct-2-enoyl-ACP + H2O [cytoplasm]. EC 4.2.1.0
- 8-methyl-3-hydroxy-decanoyl-ACP hydro-lyase (rxn05369): 8-methyl-3-hydroxy-decanoyl-ACP <=> 8-methyl-trans-dec-2-enoyl-ACP + H2O [cytoplasm]. EC 4.2.1.0
- 10-methyl-3-hydroxy-dodecanoyl-ACP hydro-lyase (rxn05373): 10-methyl-trans-dodec-2-enoyl-ACP + H2O <=> 10-methyl-3-hydroxy-dodecanoyl-ACP [cytoplasm]. EC 4.2.1.0
- 12-methyl-3-hydroxy-tetra-decanoyl-ACP hydro-lyase (rxn05377): 12-methyl-trans-tetra-dec-2-enoyl-ACP + H2O <=> 12-methyl-3-hydroxy-tetra-decanoyl-ACP [cytoplasm]. EC 4.2.1.0
- 14-methyl-3-hydroxy-hexa-decanoyl-ACP hydro-lyase (rxn05381): 14-methyl-trans-hexa-dec-2-enoyl-ACP + H2O <=> 14-methyl-3-hydroxy-hexa-decanoyl-ACP [cytoplasm]. EC 4.2.1.0
- 5-methyl-3-hydroxy-hexanoyl-ACP hydro-lyase (rxn05386): 5-methyl-3-hydroxy-hexanoyl-ACP <=> 5-methyl-trans-hex-2-enoyl-ACP + H2O [cytoplasm]. EC 4.2.1.0
- 7-methyl-3-hydroxy-octanoyl-ACP hydro-lyase (rxn05390): 7-methyl-3-hydroxy-octanoyl-ACP <=> 7-methyl-trans-oct-2-enoyl-ACP + H2O [cytoplasm]. EC 4.2.1.0
- 9-methyl-3-hydroxy-decanoyl-ACP hydro-lyase (rxn05394): 9-methyl-3-hydroxy-decanoyl-ACP <=> 9-methyl-trans-dec-2-enoyl-ACP + H2O [cytoplasm]. EC 4.2.1.0
- 11-methyl-3-hydroxy-dodecanoyl-ACP hydro-lyase (rxn05398): 11-methyl-trans-dodec-2-enoyl-ACP + H2O <=> 11-methyl-3-hydroxy-dodecanoyl-ACP [cytoplasm]. EC 4.2.1.0
- 13-methyl-3-hydroxy-tetra-decanoyl-ACP hydro-lyase (rxn05402): 13-methyl-trans-tetra-dec-2-enoyl-ACP + H2O <=> 13-methyl-3-hydroxy-tetra-decanoyl-ACP [cytoplasm]. EC 4.2.1.0
- 15-methyl-3-hydroxy-hexa-decanoyl-ACP hydro-lyase (rxn05406): 15-methyl-trans-hexa-dec-2-enoyl-ACP + H2O <=> 15-methyl-3-hydroxy-hexa-decanoyl-ACP [cytoplasm]. EC 4.2.1.0
- (2S,3R)-3-Hydroxybutane-1,2,3-tricarboxylate hydro-lyase (rxn03061): (2S,3R)-3-hydroxybutane-1,2,3-tricarboxylate <=> 2-methyl-cis-aconitate + H2O [cytoplasm]. Genes: peg.1939. EC 4.2.1.99
- prephenate hydro-lyase (decarboxylating; phenylpyruvate-forming) (rxn01000): H(+) + prephenate => CO2 + 3-phenylpyruvate + H2O [cytoplasm]. Genes: peg.2799. EC 4.2.1.51
- 2-Dehydro-3-deoxy-D-arabino-heptonate 7-phosphate phosphate-lyase (cyclyzing) (rxn02212): 7-phospho-2-dehydro-3-deoxy-D-arabino-heptonate => 3-dehydroquinate + phosphate [cytoplasm]. Genes: peg.2103. EC 4.2.3.4
- 3-Dehydroquinate hydro-lyase (rxn02213): 3-dehydroquinate => 3-dehydroshikimate + H2O [cytoplasm]. Genes: peg.456. EC 4.2.1.10
- citrate hydro-lyase (cis-aconitate-forming) (rxn00974): cis-aconitate + H2O <=> citrate [cytoplasm]. Genes: peg.1939. EC 4.2.1.3
- isocitrate hydro-lyase (cis-aconitate-forming) (rxn01388): cis-aconitate + H2O <=> isocitrate(3-) [cytoplasm]. Genes: peg.1939. EC 4.2.1.3
- citrate hydroxymutase (rxn00973): citrate <=> isocitrate(3-) [cytoplasm]. Genes: peg.1939. EC 4.2.1.3
- 2-Hydroxybutane-1,2,3-tricarboxylate hydro-lyase (rxn03060): (2R,3S)-2-methylcitrate(3-) <=> 2-methyl-cis-aconitate + H2O [cytoplasm]. Genes: (peg.776 and peg.777) or peg.307. EC 4.2.1.79
- 2-Isopropylmalate hydro-lyase (rxn02789): 2-isopropylmaleate + H2O <=> (2S)-2-isopropylmalate [cytoplasm]. Genes: peg.1262 and peg.1263. EC 4.2.1.33
- 3-Isopropylmalate hydro-lyase (rxn02811): 2-isopropylmaleate + H2O <=> (2R,3S)-3-isopropylmalate [cytoplasm]. Genes: peg.1262 and peg.1263. EC 4.2.1.33
- dTDPglucose 4,6-hydro-lyase (rxn01997): dTDP-alpha-D-glucose => dTDP-4-dehydro-6-deoxy-alpha-D-glucose + H2O [cytoplasm]. Genes: peg.375. EC 4.2.1.46
- L-serine hydro-lyase [adding 1-C-(indol-3-yl)glycerol 3-phosphate; L-tryptophan and glyceraldehyde-3-phosphate-forming] (rxn01964): L-tryptophan + D-glyceraldehyde 3-phosphate + H2O <=> (1S,2R)-1-C-(indol-3-yl)glycerol 3-phosphate + L-serine [cytoplasm]. Genes: peg.2931 and peg.2932. EC 4.2.1.20
- L-serine hydro-lyase (adding indole; L-tryptophan-forming) (rxn00474): L-tryptophan + H2O <=> indole + L-serine [cytoplasm]. Genes: peg.2931 and peg.2932. EC 4.2.1.20
- (1R,6R)-6-hydroxy-2-succinylcyclohexa-2,4-diene-1-carboxylate hydrolyase (2-succinylbenzoate-forming) (rxn02832): (1R,6R)-6-hydroxy-2-succinyl-cyclohexa-2,4-diene-1-carboxylate => 2-succinylbenzoate + H2O [cytoplasm]. Genes: peg.497. EC 4.2.1.113
- 2-succinyl-6-hydroxy-2,4-cyclohexadiene-1-carboxylate synthase (rxn11703): 5-enolpyruvoyl-6-hydroxy-2-succinyl-cyclohex-3-ene-1-carboxylate => (1R,6R)-6-hydroxy-2-succinyl-cyclohexa-2,4-diene-1-carboxylate + pyruvate [cytoplasm]. EC 4.2.99.20
- 2,4,6/3,5-Pentahydroxycyclohexanone hydro-lyase (rxn02007): scyllo-inosose => 3D-3,5/4-trihydroxycyclohexane-1,2-dione + H2O [cytoplasm]. Genes: peg.198. EC 4.2.1.44
- uracil hydro-lyase (adding D-ribose 5-phosphate;pseudouridine-5'-phosphate-forming) (rxn00776): alpha-D-ribofuranose 5-phosphate + Uracil <=> 2 H(+) + psi-UMP + H2O [cytoplasm]. Genes: (peg.1466 and peg.621) or (peg.1615 and peg.1852 and peg.2844 and peg.358). EC 4.2.1.70
- (R)-2,3-Dihydroxy-3-methylpentanoate hydro-lyase (rxn03437): (2R,3R)-2,3-dihydroxy-3-methylpentanoate => (S)-3-methyl-2-oxopentanoate + H2O [cytoplasm]. Genes: peg.1219. EC 4.2.1.9
- 5-Dehydro-4-deoxy-D-glucarate hydro-lyase (decarboxylating) (rxn01634): 5-dehydro-4-deoxy-D-glucarate + H(+) => CO2 + 2,5-dioxopentanoate + H2O [cytoplasm]. Genes: peg.486. EC 4.2.1.41
- (S)-malate hydro-lyase (fumarate-forming) (rxn00799): (S)-malate <=> fumarate + H2O [cytoplasm]. Genes: peg.968. EC 4.2.1.2
- O-Phospho-4-hydroxy-L-threonine phospho-lyase (adding water) (rxn03446): 4-(phosphooxy)-L-threonine + H2O => 4-hydroxy-L-threonine + phosphate [cytoplasm]. Genes: peg.2071. EC 4.2.3.1
- 5-O-(1-Carboxyvinyl)-3-phosphoshikimate phosphate-lyase (chorismate-forming) (rxn01255): 5-O-(1-carboxyvinyl)-3-phosphoshikimate => chorismate + phosphate [cytoplasm]. Genes: peg.2105. EC 4.2.3.5
- 2,3-Dihydroxy-3-methylbutanoate hydro-lyase (rxn00898): (2R)-2,3-dihydroxy-3-methylbutanoate => 3-methyl-2-oxobutanoate + H2O [cytoplasm]. Genes: peg.1219. EC 4.2.1.9
- 2-phospho-D-glycerate hydro-lyase (phosphoenolpyruvate-forming) (rxn00459): (2R)-2-phosphoglycerate <=> phosphoenolpyruvate + H2O [cytoplasm]. Genes: peg.859. EC 4.2.1.11
